histidine biosynthesis

Organism: Bacillus subtilis 168
Source: BsubCyc 2.6
This pathway was predicted computationally in this organism.

Steps:
1. H+ + ATP + 5-phospho-α-D-ribose 1-diphosphate => 1-(5-phospho-β-D-ribosyl)-ATP + diphosphate (EC 2.4.2.17; ATPPHOSPHORIBOSYLTRANS-RXN)
   enzyme: ATP phosphoribosyltransferase, encoded by hisG (BSU34920)
2. 1-(5-phospho-β-D-ribosyl)-ATP + H2O => 1-(5-phospho-β-D-ribosyl)-AMP + diphosphate + 2 H+ (EC 3.6.1.31; HISTPRATPHYD-RXN)
   enzyme: phosphoribosyl-AMP cyclohydrolase; phosphoribosyl-ATP pyrophosphohydrolase, encoded by hisI (BSU34860)
3. 1-(5-phospho-β-D-ribosyl)-AMP + H2O => 1-(5-phospho-β-D-ribosyl)-5-[(5-phosphoribosylamino)methylideneamino]imidazole-4-carboxamide (EC 3.5.4.19; HISTCYCLOHYD-RXN)
   enzyme: phosphoribosyl-AMP cyclohydrolase; phosphoribosyl-ATP pyrophosphohydrolase, encoded by hisI (BSU34860)
4. 1-(5-phospho-β-D-ribosyl)-5-[(5-phosphoribosylamino)methylideneamino]imidazole-4-carboxamide => phosphoribulosylformimino-AICAR-P (EC 5.3.1.16; PRIBFAICARPISOM-RXN)
   enzyme: phosphoribosylformimino-5-aminoimidazole carboxamide ribotide isomerase, encoded by hisA (BSU34880)
5. phosphoribulosylformimino-AICAR-P + L-glutamine => H+ + L-glutamate + D-erythro-imidazole-glycerol-phosphate + 5-amino-1-(5-phospho-D-ribosyl)imidazole-4-carboxamide (EC 2.4.2; GLUTAMIDOTRANS-RXN)
   no enzyme is linked to this step in the database
6. D-erythro-imidazole-glycerol-phosphate => imidazole acetol-phosphate + H2O (EC 4.2.1.19; IMIDPHOSDEHYD-RXN)
   enzyme: imidazoleglycerol-phosphate dehydratase, encoded by hisB (BSU34900)
7. imidazole acetol-phosphate + L-glutamate => L-histidinol-phosphate + 2-oxoglutarate (EC 2.6.1.9; HISTAMINOTRANS-RXN)
   enzyme: histidinol-phosphate aminotransferase; tyrosine/phenylalanine aminotransferase, encoded by hisC (BSU22620)
8. L-histidinol-phosphate + H2O => histidinol + phosphate (EC 3.1.3.15; HISTIDPHOS-RXN)
   enzyme: histidinol phosphate phosphatase, encoded by hisJ (BSU29620)
9. histidinol + NAD+ => H+ + histidinal + NADH (EC 1.1.1.23; HISTOLDEHYD-RXN)
   enzyme: histidinol dehydrogenase, encoded by hisD (BSU34910)
10. histidinal + NAD+ + H2O => 2 H+ + L-histidine + NADH (EC 1.1.1.23; HISTALDEHYD-RXN)
   enzyme: histidinol dehydrogenase, encoded by hisD (BSU34910)

Genes (7): hisG, hisIE, hisA, hisB, hisC, hisK, hisD

Identifier: HISTSYN-PWY
Pathway class: L-histidine Biosynthesis
Evidence: computational
